A KEGG organism pathway
Organism: Gimesia alba (Prokaryotes > Bacteria > Planctomycetota > Gimesia)
Genes are placed on KEGG's reference pathway by orthology. The organism may not use every step.
Only part of this genome's gene assignments is listed here.

## Genes
  flgC (Pan241w_21650): flagellar basal-body rod protein FlgC [K02388]
  flgE (Pan241w_21750): flagellar hook protein FlgE [K02390]
  flgG_1 (Pan241w_09080): flagellar basal-body rod protein FlgF [K02391]
  flgG_2 (Pan241w_09090): flagellar basal-body rod protein FlgG [K02392]
  flgH (Pan241w_09110): flagellar L-ring protein FlgH [K02393]
  flgI_2 (Pan241w_09120): Flagellar P-ring protein precursor [K02394]
  flgL (Pan241w_09160): flagellar hook-associated protein 3 FlgL [K02397]
  flhA (Pan241w_50350): flagellar biosynthesis protein FlhA [K02400]
  flhB (Pan241w_21850): flagellar biosynthesis protein FlhB [K02401]
  fliA (Pan241w_50310): RNA polymerase sigma factor FliA [K02405]
  fliC (Pan241w_02790): flagellin [K02406]
  fliD (Pan241w_02740): flagellar hook-associated protein 2 [K02407]
  Pan241w_21670: flagellar MS-ring protein [K02409]
  fliG (Pan241w_21680): flagellar motor switch protein FliG [K02410]
  yscN (Pan241w_21700): flagellum-specific ATP synthase [K02412; EC 7.4.2.8]
  fliM (Pan241w_14010): flagellar motor switch protein FliM [K02416]
  fliN_1 (Pan241w_01410): flagellar motor switch protein FliN [K02417]
  fliN_2 (Pan241w_21800): flagellar motor switch protein FliN [K02417]
  fliP (Pan241w_21820): flagellar biosynthesis protein FliP [K02419]
  fliQ (Pan241w_21830): flagellar biosynthesis protein FliQ [K02420]
  fliR (Pan241w_21840): flagellar biosynthesis protein FliR [K02421]
  fliS (Pan241w_02730): flagellar secretion chaperone FliS [K02422]
  pomA (Pan241w_21770): chemotaxis protein MotA [K02556]
  motB_1 (Pan241w_21780): chemotaxis protein MotB [K02557]
  motB_3 (Pan241w_57570): chemotaxis protein MotB [K02557]
  rpoD (Pan241w_19260): RNA polymerase primary sigma factor [K03086]
  sigA_1 (Pan241w_24690): RNA polymerase primary sigma factor [K03086]
  sigA_2 (Pan241w_45330): RNA polymerase primary sigma factor [K03086]
  sigA_3 (Pan241w_47020): RNA polymerase primary sigma factor [K03086]
  rpoN (Pan241w_27590): RNA polymerase sigma-54 factor [K03092]

This pathway is Flagellar assembly - Gimesia alba.
KEGG pathway gaz02040
Class: Cellular Processes > Cell motility
